CTP biosynthesis via de novo pathway in Colletotrichum simmondsii

Class: Pyrimidine metabolism. Proteins placed by automatic annotation (unreviewed entries).

Sub-pathway: CTP from UDP
Step 2 of 2: CTP synthase (glutamine hydrolyzing) (EC 6.3.4.2). Genes: CSIM01_02008 (A0A135SGD2)
  UTP + L-glutamine + ATP + H2O = CTP + L-glutamate + ADP + phosphate + 2 H(+) [RHEA:26426]
